cGMP-PKG signaling pathway - Pan paniscus (bonobo)
KEGG pathway pps04022
Organism: Pan paniscus (bonobo) (Eukaryotes > Animals > Mammals > Primates)
The steps and any description are KEGG's general ones. This genome's genes are matched to them by orthology.
Class: Environmental Information Processing > Signal transduction

Interactions and regulation (reference wiring, genes placed by orthology)
AGTR1 group (AGTR1, EDNRA, EDNRB, ADRA1A, ADRA1B, ADRA1D, ADRA2A, ADRA2B, ADRA2C) activates GNAQ/GNA11 and GNA12/GNA13.
AGTR1 group indirectly activates TRPC6.
GNAQ/GNA11 activates PLCB2 group (PLCB2, PLCB1, PLCB4, PLCB3).
PLCB2 group activates D-myo-Inositol 1,4,5-trisphosphate.
D-myo-Inositol 1,4,5-trisphosphate activates ITPR1/ITPR2/ITPR3.
GNA12/GNA13 indirectly activates RHOA.
RHOA activates ROCK1/ROCK2.
ROCK1/ROCK2 inhibits PPP1CC group (PPP1CC, PPP1CB, PPP1CA, PPP1R12A, 100967456 [PPP1C], 134730135 [PPP1C], 134730136 [PPP1C]) by phosphorylation.
PPP1CC group inhibits MYL9 by phosphorylation.
PPP3CB group (PPP3CB, PPP3CC, PPP3CA, PPP3R2, PPP3R1) activates NFATC1 group (NFATC1, NFATC2, NFATC3, NFATC4, 117976776 [NFATC1]) by dephosphorylation.
NFATC1 group binds MEF2A group (MEF2A, MEF2B, MEF2C, MEF2D) and the complex of GATA4 + SRF.
NFATC1 group induces expression of MYH6/100978529 [MYH6_7], NPPB and TRPC6.
Calcium cation activates CALM1 group (CALM1, CALM3, CALML6, CALM2, CALML5, CALML3, CALML4, 100976055 [CALM]).
CALM1 group activates MYLK3 group (MYLK3, MYLK2, MYLK, MYLK4).
MYLK3 group activates MYL9 by phosphorylation.
NPPA activates NPR1.
NPR1 activates 3',5'-Cyclic GMP.
3',5'-Cyclic GMP activates PRKG1/PRKG2, CNGA1/CNGB1 and PDE2A.
3',5'-Cyclic GMP inhibits PDE3A/PDE3B.
PRKG1/PRKG2 activates SLC8A1/SLC8A2/SLC8A3, ATP1A2 group (ATP1A2, ATP1A4, ATP1A3, ATP1A1, ATP1B4, ATP1B2, ATP1B3, ATP1B1, FXYD2) and ATP2B1 group (ATP2B1, ATP2B3, ATP2B2, ATP2B4).
PRKG1/PRKG2 indirectly activates PRKCE.
PRKG1/PRKG2 activates KCNMA1 group (KCNMA1, KCNU1, KCNMB1, KCNMB2, KCNMB3, KCNMB4), RGS2, GTF2I, IRAG1, PLN, CREB1 group (CREB1, ATF2, ATF4, CREB3L3, CREB3L4, CREB3L1, CREB3L2, CREB3, CREB5, ATF6B, 100980724 [ATF4]), BAD, VASP, RAF1 and PPP1CC group by phosphorylation.
PRKG1/PRKG2 inhibits TRPC6, CACNA1C group (CACNA1C, CACNA1D, CACNA1F, CACNA1S) and PLCB2 group by phosphorylation.
RGS2 indirectly inhibits GNAQ/GNA11.
KCNMA1 group inhibits CACNA1C group.
IRAG1 inhibits ITPR1/ITPR2/ITPR3.
PLN binds ATP2A2/ATP2A3/ATP2A1.
PRKCE activates KCNJ8.
RAF1 activates MAP2K1/MAP2K2/100988437 [MAP2K2] by phosphorylation.
MAP2K1/MAP2K2/100988437 [MAP2K2] activates MAPK3/MAPK1 by phosphorylation.
NPPB activates NPR1.
NPPC activates NPR2.
NPR2 activates 3',5'-Cyclic GMP.
ADCY1 group (ADCY1, ADCY2, ADCY3, ADCY4, ADCY5, ADCY6, ADCY7, ADCY8, ADCY9) activates 3',5'-Cyclic AMP.
Hydrogen peroxide indirectly activates PRKCE.
PRKCE inhibits VDAC1 group (VDAC1, VDAC2, VDAC3, SLC25A4, SLC25A31, SLC25A5, PPIF, 100982601 [VDAC1], 100981051 [SLC25A4S], 129395394 [SLC25A4S]).
INS activates INSR.
INSR activates IRS1/IRS2/IRS4.
IRS1/IRS2/IRS4 activates PIK3CG/PIK3R6/PIK3R5.
PIK3CG/PIK3R6/PIK3R5 activates AKT3/AKT1/AKT2.
AKT3/AKT1/AKT2 activates NOS3 by phosphorylation.
NOS3 activates Nitric oxide.
Nitric oxide activates GUCY1A1 group (GUCY1A1, GUCY1A2, GUCY1B1, 100980358 [GUCY1B]).
GUCY1A1 group activates 3',5'-Cyclic GMP.
KNG1 activates BDKRB2.
BDKRB2 activates GNAI3/GNAI2/GNAI1.
GNAI3/GNAI2/GNAI1 activates PIK3CG/PIK3R6/PIK3R5.
Adenosine activates ADORA1.
ADORA1 activates GNAI3/GNAI2/GNAI1.
OPRD1 activates GNAI3/GNAI2/GNAI1.
ADRB1/ADRB2/ADRB3 activates GNAI3/GNAI2/GNAI1.
GNAI3/GNAI2/GNAI1 activates NOS3.

Genes
MYLK3 (100974667): myosin light chain kinase 3 isoform X1 [K00907; EC 2.7.11.18]
MYLK2 (100978891): myosin light chain kinase 2, skeletal/cardiac muscle [K00907; EC 2.7.11.18]
MYLK (100979422): myosin light chain kinase, smooth muscle isoform X1 [K00907; EC 2.7.11.18]
MYLK4 (100995666): myosin light chain kinase family member 4 [K00907; EC 2.7.11.18]
FXYD2 (103786316): sodium\/potassium-transporting ATPase subunit gamma isoform X2 [K01538]
ATP1A2 (100968564): sodium/potassium-transporting ATPase subunit alpha-2 [K01539; EC 7.2.2.13]
ATP1A4 (100968910): sodium/potassium-transporting ATPase subunit alpha-4 isoform X2 [K01539; EC 7.2.2.13]
ATP1A3 (100973141): sodium/potassium-transporting ATPase subunit alpha-3 isoform X1 [K01539; EC 7.2.2.13]
ATP1A1 (100992562): sodium/potassium-transporting ATPase subunit alpha-1 [K01539; EC 7.2.2.13]
ATP1B4 (100972401): protein ATP1B4 isoform X2 [K01540]
ATP1B2 (100974727): sodium/potassium-transporting ATPase subunit beta-2 [K01540]
ATP1B3 (100977407): sodium/potassium-transporting ATPase subunit beta-3 isoform X1 [K01540]
ATP1B1 (100981350): sodium/potassium-transporting ATPase subunit beta-1 isoform X1 [K01540]
BAD (100988665): bcl2-associated agonist of cell death [K02158]
CALM1 (100968473): calmodulin-1 isoform X2 [K02183]
100976055: calmodulin-2-like [K02183]
CALM3 (100977014): calmodulin-3 [K02183]
CALML6 (100979074): calmodulin-like protein 6 [K02183]
CALM2 (100980454): calmodulin-2 isoform X1 [K02183]
CALML5 (100990459): calmodulin-like protein 5 [K02183]
CALML3 (100990795): calmodulin-like protein 3 [K02183]
CALML4 (100996176): calmodulin-like protein 4 isoform X1 [K02183]
GTF2I (100977963): general transcription factor II-I isoform X2 [K03121]
KNG1 (100995206): kininogen-1 [K03898]
BDKRB2 (100972150): B2 bradykinin receptor [K03916]
ADRA1A (100986808): alpha-1A adrenergic receptor isoform X1 [K04135]
ADRA1B (106634821): alpha-1B adrenergic receptor [K04136]
ADRA1D (100978396): alpha-1D adrenergic receptor [K04137]
ADRA2A (100977068): alpha-2A adrenergic receptor [K04138]
ADRA2B (100974246): alpha-2B adrenergic receptor [K04139]
ADRA2C (100993507): alpha-2C adrenergic receptor [K04140]
ADRB1 (100978740): beta-1 adrenergic receptor [K04141]
ADRB2 (100983950): beta-2 adrenergic receptor isoform X2 [K04142]
ADRB3 (100972927): beta-3 adrenergic receptor [K04143]
AGTR1 (100992718): type-1 angiotensin II receptor isoform X3 [K04166]
EDNRA (100968812): endothelin-1 receptor [K04197]
EDNRB (100986370): endothelin receptor type B [K04198]
OPRD1 (100992378): delta-type opioid receptor [K04213]
ADORA1 (100993503): adenosine receptor A1 isoform X1 [K04265]
GNA12 (100979605): guanine nucleotide-binding protein subunit alpha-12 isoform X1 [K04346]
PPP3CB (100968593): serine/threonine-protein phosphatase 2B catalytic subunit beta isoform isoform X1 [K04348; EC 3.1.3.16]
PPP3CC (100976831): serine/threonine-protein phosphatase 2B catalytic subunit gamma isoform isoform X5 [K04348; EC 3.1.3.16]
PPP3CA (100976987): protein phosphatase 3 catalytic subunit alpha isoform X1 [K04348; EC 3.1.3.16]
RAF1 (100972902): RAF proto-oncogene serine/threonine-protein kinase isoform X1 [K04366; EC 2.7.11.1]
MAP2K1 (100988422): dual specificity mitogen-activated protein kinase kinase 1 [K04368; EC 2.7.12.2]
MAP2K2 (100977025): dual specificity mitogen-activated protein kinase kinase 2 isoform X3 [K04369; EC 2.7.12.2]
100988437: dual specificity mitogen-activated protein kinase kinase 2-like [K04369; EC 2.7.12.2]
MAPK3 (100979542): mitogen-activated protein kinase 3 isoform X1 [K04371; EC 2.7.11.24]
MAPK1 (100995567): mitogen-activated protein kinase 1 [K04371; EC 2.7.11.24]
100980724: cyclic AMP-dependent transcription factor ATF-4-like [K04374]
ATF4 (100988487): cyclic AMP-dependent transcription factor ATF-4 [K04374]
SRF (100988350): serum response factor isoform X1 [K04378]
NFATC1 (100974281): nuclear factor of activated T-cells, cytoplasmic 1 isoform X1 [K04446]
117976776: LOW QUALITY PROTEIN: nuclear factor of activated T-cells, cytoplasmic 1-like [K04446]
ATF2 (100985706): cyclic AMP-dependent transcription factor ATF-2 isoform X1 [K04450]
MEF2C (100975251): myocyte-specific enhancer factor 2C isoform X1 [K04454]
AKT3 (100969217): RAC-gamma serine/threonine-protein kinase isoform X3 [K04456; EC 2.7.11.1]
AKT1 (100969444): RAC-alpha serine/threonine-protein kinase [K04456; EC 2.7.11.1]
AKT2 (100991804): RAC-beta serine/threonine-protein kinase isoform X1 [K04456; EC 2.7.11.1]
RHOA (100995642): transforming protein RhoA isoform X1 [K04513]
ROCK1 (100976232): rho-associated protein kinase 1 isoform X1 [K04514; EC 2.7.11.39]
INS (100969387): insulin [K04526]
INSR (100991905): insulin receptor isoform X1 [K04527; EC 2.7.10.1]
GNAI3 (100968961): guanine nucleotide-binding protein G(i) subunit alpha-3 [K04630]
GNAI2 (100974334): guanine nucleotide-binding protein G(i) subunit alpha-2 isoform X1 [K04630]
GNAI1 (100985590): guanine nucleotide-binding protein G(i) subunit alpha-1 isoform X3 [K04630]
GNAQ (100986730): guanine nucleotide-binding protein G(q) subunit alpha isoform X1 [K04634]
GNA11 (100972605): guanine nucleotide-binding protein subunit alpha-11 [K04635]
GNA13 (100988877): guanine nucleotide-binding protein subunit alpha-13 isoform X1 [K04639]
CACNA1C (100971701): voltage-dependent L-type calcium channel subunit alpha-1C isoform X6 [K04850]
CACNA1D (100975108): voltage-dependent L-type calcium channel subunit alpha-1D isoform X4 [K04851]
CACNA1F (100988624): voltage-dependent L-type calcium channel subunit alpha-1F isoform X1 [K04853]
CACNA1S (100982136): voltage-dependent L-type calcium channel subunit alpha-1S [K04857]
KCNMA1 (100978771): calcium-activated potassium channel subunit alpha-1 isoform X17 [K04936]
KCNMB1 (100977305): calcium-activated potassium channel subunit beta-1 [K04937]
KCNMB2 (100993924): calcium-activated potassium channel subunit beta-2 [K04938]
KCNMB3 (103782693): potassium large conductance calcium-activated channel subfamily M beta member 3 [K04939]
KCNMB4 (100975379): calcium-activated potassium channel subunit beta-4 isoform X1 [K04941]
CNGA1 (100978368): cGMP-gated cation channel alpha-1 isoform X1 [K04948]
CNGB1 (100971173): cyclic nucleotide-gated cation channel beta-1 isoform X2 [K04952]
ITPR1 (100984884): inositol 1,4,5-trisphosphate receptor type 1 [K04958]
ITPR2 (100980378): inositol 1,4,5-trisphosphate receptor type 2 [K04959]
ITPR3 (100982024): inositol 1,4,5-trisphosphate receptor type 3 isoform X5 [K04960]
TRPC6 (100973373): short transient receptor potential channel 6 isoform X1 [K04969]
KCNJ8 (100971772): ATP-sensitive inward rectifier potassium channel 8 [K05001]
KCNU1 (100967649): potassium channel subfamily U member 1 isoform X1 [K05274]
SLC8A1 (100969645): sodium/calcium exchanger 1 isoform X2 [K05849]
SLC8A2 (100980273): sodium/calcium exchanger 2 isoform X3 [K05849]
SLC8A3 (100986811): sodium/calcium exchanger 3 isoform X3 [K05849]
ATP2B1 (100973331): plasma membrane calcium-transporting ATPase 1 isoform X1 [K05850; EC 7.2.2.10]
ATP2B3 (100978284): plasma membrane calcium-transporting ATPase 3 isoform X1 [K05850; EC 7.2.2.10]
ATP2B2 (100982359): plasma membrane calcium-transporting ATPase 2 isoform X1 [K05850; EC 7.2.2.10]
ATP2B4 (100988724): plasma membrane calcium-transporting ATPase 4 isoform X1 [K05850; EC 7.2.2.10]
PLN (100973367): cardiac phospholamban [K05852]
ATP2A2 (100979248): sarcoplasmic/endoplasmic reticulum calcium ATPase 2 isoform X1 [K05853; EC 7.2.2.10]
ATP2A3 (100987290): sarcoplasmic/endoplasmic reticulum calcium ATPase 3 [K05853; EC 7.2.2.10]
ATP2A1 (103787182): sarcoplasmic/endoplasmic reticulum calcium ATPase 1 isoform X1 [K05853; EC 7.2.2.10]
PLCB2 (100969344): 1-phosphatidylinositol 4,5-bisphosphate phosphodiesterase beta-2 isoform X8 [K05858; EC 3.1.4.11]
PLCB1 (100969660): 1-phosphatidylinositol 4,5-bisphosphate phosphodiesterase beta-1 isoform X2 [K05858; EC 3.1.4.11]
PLCB4 (100978643): 1-phosphatidylinositol 4,5-bisphosphate phosphodiesterase beta-4 isoform X1 [K05858; EC 3.1.4.11]
PLCB3 (100987524): 1-phosphatidylinositol 4,5-bisphosphate phosphodiesterase beta-3 [K05858; EC 3.1.4.11]
100982601: voltage-dependent anion-selective channel protein 1 [K05862]
VDAC1 (100983168): voltage-dependent anion-selective channel protein 1 isoform X1 [K05862]
SLC25A4 (100971042): ADP/ATP translocase 1 [K05863]
100981051: ADP/ATP translocase 3-like [K05863]
SLC25A31 (100984012): ADP/ATP translocase 4 isoform X1 [K05863]
SLC25A5 (100991246): ADP/ATP translocase 2 [K05863]
129395394: ADP/ATP translocase 3 [K05863]
CREB1 (100974672): cyclic AMP-responsive element-binding protein 1 isoform X2 [K05870]
PPP3R2 (100995767): calcineurin subunit B type 2 [K06268]
PPP3R1 (117979174): calcineurin subunit B type 1 isoform X2 [K06268]
100967456: serine/threonine-protein phosphatase PP1-gamma catalytic subunit-like [K06269; EC 3.1.3.16]
PPP1CC (100974889): serine/threonine-protein phosphatase PP1-gamma catalytic subunit [K06269; EC 3.1.3.16]
PPP1CB (100978326): serine/threonine-protein phosphatase PP1-beta catalytic subunit [K06269; EC 3.1.3.16]
PPP1CA (100992486): serine/threonine-protein phosphatase PP1-alpha catalytic subunit [K06269; EC 3.1.3.16]
134730135: serine/threonine-protein phosphatase PP1 catalytic subunit [K06269; EC 3.1.3.16]
134730136: serine/threonine-protein phosphatase PP1 catalytic subunit [K06269; EC 3.1.3.16]
PPP1R12A (100989468): protein phosphatase 1 regulatory subunit 12A isoform X1 [K06270]
VASP (100986884): vasodilator-stimulated phosphoprotein isoform X1 [K06274]
IRS2 (100982406): insulin receptor substrate 2 [K07187]
PRKG1 (100975252): cGMP-dependent protein kinase 1 isoform X1 [K07376; EC 2.7.11.12]
ADCY1 (100984585): adenylate cyclase type 1 isoform X1 [K08041; EC 4.6.1.1]
ADCY2 (100992014): adenylate cyclase type 2 isoform X1 [K08042; EC 4.6.1.1]
ADCY3 (100995134): adenylate cyclase type 3 isoform X4 [K08043; EC 4.6.1.1]
ADCY4 (100978200): adenylate cyclase type 4 isoform X2 [K08044; EC 4.6.1.1]
ADCY5 (100989177): adenylate cyclase type 5 isoform X1 [K08045; EC 4.6.1.1]
ADCY6 (100991116): adenylate cyclase type 6 isoform X1 [K08046; EC 4.6.1.1]
ADCY7 (100984225): adenylate cyclase type 7 isoform X1 [K08047; EC 4.6.1.1]
ADCY8 (100994715): adenylate cyclase type 8 isoform X1 [K08048; EC 4.6.1.1]
ADCY9 (100972356): adenylate cyclase type 9 isoform X2 [K08049; EC 4.6.1.1]
CREB5 (100973232): cyclic AMP-responsive element-binding protein 5 isoform X2 [K09047]
CREB3L3 (100977358): cyclic AMP-responsive element-binding protein 3-like protein 3 isoform X2 [K09048]
CREB3L4 (100977804): cyclic AMP-responsive element-binding protein 3-like protein 4 isoform X1 [K09048]
CREB3L1 (100981063): cyclic AMP-responsive element-binding protein 3-like protein 1 isoform X1 [K09048]
CREB3L2 (100986194): cyclic AMP-responsive element-binding protein 3-like protein 2 isoform X1 [K09048]
CREB3 (100989680): cyclic AMP-responsive element-binding protein 3 [K09048]
ATF6B (100993334): cyclic AMP-dependent transcription factor ATF-6 beta isoform X1 [K09049]
GATA4 (100972735): transcription factor GATA-4 [K09183]
MEF2A (100989820): myocyte-specific enhancer factor 2A isoform X5 [K09260]
MEF2B (100992080): myocyte-specific enhancer factor 2B isoform X2 [K09261]
MEF2D (100974467): myocyte-specific enhancer factor 2D isoform X1 [K09262]
PPIF (100970528): peptidyl-prolyl cis-trans isomerase F, mitochondrial [K09565; EC 5.2.1.8]
GUCY1A1 (100985928): guanylate cyclase soluble subunit alpha [K12318; EC 4.6.1.2]
GUCY1A2 (100987635): guanylate cyclase soluble subunit alpha [K12318; EC 4.6.1.2]
100980358: guanylate cyclase soluble subunit beta [K12319; EC 4.6.1.2]
GUCY1B1 (100984704): guanylate cyclase soluble subunit beta [K12319; EC 4.6.1.2]
NPR1 (100983770): atrial natriuretic peptide receptor 1 isoform X1 [K12323; EC 4.6.1.2]
NPR2 (100991030): atrial natriuretic peptide receptor 2 isoform X2 [K12324; EC 4.6.1.2]
NPPA (100976028): natriuretic peptides A [K12334]
NPPB (100974801): natriuretic peptides B [K12335]
NPPC (100991192): C-type natriuretic peptide [K12336]
IRAG1 (100987349): inositol 1,4,5-triphosphate receptor-associated 1 [K12337]
MYL9 (100995742): myosin regulatory light polypeptide 9 [K12755]
NOS3 (100974638): nitric oxide synthase 3 isoform X1 [K13242; EC 1.14.13.39]
PDE3B (100972602): cGMP-inhibited 3',5'-cyclic phosphodiesterase 3B isoform X1 [K13296; EC 3.1.4.17]
PDE5A (100991956): cGMP-specific 3',5'-cyclic phosphodiesterase [K13762; EC 3.1.4.35]
VDAC2 (100990596): voltage-dependent anion-selective channel protein 2 isoform X1 [K15040]
VDAC3 (100987711): voltage-dependent anion-selective channel protein 3 isoform X1 [K15041]
IRS1 (100971596): insulin receptor substrate 1 [K16172]
NFATC2 (100980286): nuclear factor of activated T-cells, cytoplasmic 2 isoform X1 [K17332]
NFATC3 (100988212): nuclear factor of activated T-cells, cytoplasmic 3 isoform X1 [K17333]
NFATC4 (100982481): nuclear factor of activated T-cells, cytoplasmic 4 isoform X6 [K17334]
ROCK2 (100969111): rho-associated protein kinase 2 [K17388; EC 2.7.11.39]
IRS4 (100991292): insulin receptor substrate 4 [K17446]
MYH6 (100978192): myosin-6 [K17751]
100978529: myosin-7 [K17751]
PRKCE (100974922): protein kinase C epsilon type isoform X1 [K18050; EC 2.7.11.13]
RGS2 (100995309): regulator of G-protein signaling 2 [K18154]
PDE2A (100989932): cGMP-dependent 3',5'-cyclic phosphodiesterase isoform X1 [K18283; EC 3.1.4.17]
PDE3A (100991054): cGMP-inhibited 3',5'-cyclic phosphodiesterase 3A isoform X1 [K19021; EC 3.1.4.17]
PRKG2 (100978260): cGMP-dependent protein kinase 2 isoform X1 [K19477; EC 2.7.11.12]
PIK3CG (100988420): phosphatidylinositol 4,5-bisphosphate 3-kinase catalytic subunit gamma isoform [K21289; EC 2.7.1.153]
PIK3R6 (100981656): phosphoinositide 3-kinase regulatory subunit 6 [K21290]
PIK3R5 (100981987): phosphoinositide 3-kinase regulatory subunit 5 isoform X1 [K21290]
